Alpha-ribazole biosynthesis in Halomonas urmiana

Class: Nucleoside biosynthesis. Proteins placed by automatic annotation (unreviewed entries).

Sub-pathway: alpha-ribazole from 5,6-dimethylbenzimidazole
Step 1 of 2: nicotinate-nucleotide--dimethylbenzimidazole phosphoribosyltransferase (EC 2.4.2.21). Genes: cobT (FEI13_12485, A0A5R8MF87)
  5,6-dimethylbenzimidazole + nicotinate beta-D-ribonucleotide = alpha-ribazole 5'-phosphate + nicotinate + H(+) [RHEA:11196]
